# Solute transport > primary active transport > V-type ATPase complex > peripheral V1 subcomplex

Organism: Citrus clementina
Source: MapMan bin assignment (PLAZA 5.0)

Solute transport > primary active transport > V-type ATPase complex > peripheral V1 subcomplex > subunit A (1):
- LOC18045323 (V-type proton ATPase catalytic subunit A)

Solute transport > primary active transport > V-type ATPase complex > peripheral V1 subcomplex > subunit B (1):
- LOC18033964 (V-type proton ATPase subunit B 2)

Solute transport > primary active transport > V-type ATPase complex > peripheral V1 subcomplex > subunit C (1):
LOC18052746

Solute transport > primary active transport > V-type ATPase complex > peripheral V1 subcomplex > subunit D (1):
LOC18053853

Solute transport > primary active transport > V-type ATPase complex > peripheral V1 subcomplex > subunit E (2):
- LOC18047342 (V-type proton ATPase subunit E)
- LOC18039698 (V-type proton ATPase subunit E2)

Solute transport > primary active transport > V-type ATPase complex > peripheral V1 subcomplex > subunit F (2):
- LOC18049370 (V-type proton ATPase subunit F)
- LOC18040775 (V-type proton ATPase subunit F)

Solute transport > primary active transport > V-type ATPase complex > peripheral V1 subcomplex > subunit G (3):
LOC18044954 LOC18038148 LOC18040978

Solute transport > primary active transport > V-type ATPase complex > peripheral V1 subcomplex > subunit H (3):
LOC18044593 LOC18043262 LOC18043264

Identifier: 24.1.1.2
Parent bin: Solute transport > primary active transport > V-type ATPase complex
Child terms with annotated genes: Solute transport > primary active transport > V-type ATPase complex > peripheral V1 subcomplex > subunit A (1); Solute transport > primary active transport > V-type ATPase complex > peripheral V1 subcomplex > subunit B (1); Solute transport > primary active transport > V-type ATPase complex > peripheral V1 subcomplex > subunit C (1); Solute transport > primary active transport > V-type ATPase complex > peripheral V1 subcomplex > subunit D (1); Solute transport > primary active transport > V-type ATPase complex > peripheral V1 subcomplex > subunit E (2); Solute transport > primary active transport > V-type ATPase complex > peripheral V1 subcomplex > subunit F (2); Solute transport > primary active transport > V-type ATPase complex > peripheral V1 subcomplex > subunit G (3); Solute transport > primary active transport > V-type ATPase complex > peripheral V1 subcomplex > subunit H (3)
